MapMan bin: RNA processing > organelle machinery > RNA modification > C-to-U RNA editing > PPR-type RNA editing factor activities > RNA editing factor (OTP81)
Species: Oryza sativa ssp. japonica
Database: MapMan bin assignment (PLAZA 5.0)
Identifier: 16.11.3.3.4.48
Parent bin: RNA processing > organelle machinery > RNA modification > C-to-U RNA editing > PPR-type RNA editing factor activities

Genes assigned to this bin (1):
- LOC4326221 (pentatricopeptide repeat-containing protein At3g62890)
